Oxidative phosphorylation in Niallia nealsonii

Class: Energy metabolism. Proteins placed by automatic annotation (unreviewed entries).

Member: cytochrome-c oxidase (EC 7.1.1.9). Genes: qoxB (CWS01_11880, A0A2N0Z1Q4)
  4 Fe(II)-[cytochrome c] + O2 + 8 H(+)(in) = 4 Fe(III)-[cytochrome c] + 2 H2O + 4 H(+)(out) [RHEA:11436]
  2 a quinol + O2 = 2 a quinone + 2 H2O [RHEA:55376]
